Hypericibacter-adhaerens (paromita98/RECONSTRUCTION-OF-GENOME-SCALE-METABOLIC-MODEL): resorcinol degradation
Organism: Hypericibacter adhaerens
5 reactions.

1. Benzene-1,2,4-triol:oxygen 1,2-oxidoreductase (decyclizing), EC 1.13.11.37
   O2 + Hydroxyquinol → 2 H+ + Maleylacetate  (cytosol)

2. 3-oxoadipate:NAD+ oxidoreductase, EC 1.3.1.32
   H+ + NADH + Maleylacetate → NAD + 3-Oxoadipate  (cytosol)

3. 3-oxoadipate:NADP+ oxidoreductase, EC 1.3.1.32
   H+ + NADPH + Maleylacetate → NADP + 3-Oxoadipate  (cytosol)

4. Benzene-1,2,4-triol:oxygen 1,2-oxidoreductase (decyclizing), EC 1.13.11.37
   O2 + Hydroxyquinol → 2 H+ + 3-Hydroxy-cis,cis-muconate  (cytosol)

5. maleylacetate reductase, EC 1.3.1.32
   H+ + NADH + 5-Methylmaleylacetate → NAD + 2-Methyl-3-oxoadipate  (cytosol)